Target: Dars1
Organism: Mus musculus (translated from human by orthology)
Evidence: text mining, prediction, high-throughput screens or automatic expansion of pathway diagrams; not curated as such by hand
Identifier: Q922B2
Protein name: Aspartate--tRNA ligase, cytoplasmic

Text-mined or predicted regulation:
Epas1 (Endothelial PAS domain-containing protein 1) regulates transcription of Dars1 [PAZAR, ReMap, DoRothEA confidence D; PMID 20061373]
Hif1a (Hypoxia-inducible factor 1-alpha) regulates transcription of Dars1 [HTRIdb, PAZAR, DoRothEA confidence D; PMID 19828020]
Transcription factors without a cited paper, each regulates transcription of Dars1: Batf, Bcl11a, Bcl3, Bclaf1, Chd2, E2f6, Ebf1, Ep300, Irf4, Mef2a, Mef2c, Nr2c2, Pax5, Rad21, Rxra, Smc3, Sp1, Srf, Tbp, Tcf12, Zeb1 [ENCODE-distal]; Ctcf, E2f4, Ets1, Fos, Foxa1, Gata2, Gata3, Hnf4a, Tal1, Tfap2c [PAZAR, DoRothEA confidence D]; Egr1, Spi1 [ENCODE-distal, PAZAR, DoRothEA confidence D]; Lyl1, Stat5b [ReMap, DoRothEA confidence D]; Stat1 [ARACNe-GTEx, PAZAR, DoRothEA confidence D]; Zbtb33 [ENCODE-proximal, HOCOMOCO, JASPAR, ReMap, DoRothEA confidence C]; Znf263 [ENCODE-proximal, PAZAR, DoRothEA confidence D]